EMBL GEMs Dendrosporobacter quercicolus DSM 1736: Methionine Metabolism
Organism: Dendrosporobacter quercicolus DSM 1736
15 reactions and 17 genes.
The model file names no subsystems; reactions are grouped by the subsystem or pathway that their identifiers have in BiGG, VMH, KEGG or MetaCyc, so a group may be only a fragment of its pathway.

reaction | equation | compartment | EC | gene rule | PMID
Homoserine O trans acetylase | Acetyl-CoA + L-Homoserine <=> CoA + O Acetyl L homoserine | cytosol | 2.3.1.31 | WP_092070370.1 or WP_092072050.1 or WP_092074861.1 | -
O acetylhomoserine  thiol  lyase | Hydrogen sulfide + O Acetyl L homoserine => Acetate + H+ + L-Homocysteine | cytosol | 2.5.1.49 | WP_092070370.1 or WP_092071676.1 or WP_092071690.1 | -
Adenosylhomocysteinase | S-Adenosyl-L-homocysteine + H2O <=> Adenosine + L-Homocysteine | cytosol | 3.3.1.1 | WP_092067974.1 | -
Methionine synthase | 5-Methyltetrahydrofolate + L-Homocysteine => H+ + L-Methionine + 5,6,7,8-Tetrahydrofolate | cytosol | 2.1.1.13 | WP_092074139.1 or WP_092074541.1 or WP_092074542.1 or WP_092074675.1 or WP_092075073.1 | -
Methionine adenosyltransferase | ATP + H2O + L-Methionine => S-Adenosyl-L-methionine + Phosphate + Diphosphate | cytosol | 2.5.1.6 | WP_092068047.1 | -
Cytosine 5 methyltransferase | S-Adenosyl-L-methionine + Cytosine <=> S-Adenosyl-L-homocysteine + H+ + 5-Methylcytosine | cytosol | 2.1.1.37 | - | -
Methionine g lyase | H2O + L-Methionine => 2-Oxobutanoate + Ammonium + Methanethiol | cytosol | 4.4.1.11 | WP_092067861.1 or WP_092073059.1 | -
METS | 5-Methyltetrahydrofolate + L-Homocysteine => L-Methionine + 5,6,7,8-Tetrahydrofolate | cytosol | 2.1.1.13 | WP_092074675.1 or WP_092075073.1 | -
Metb1 | L-Cysteine + O Acetyl L homoserine => Acetate + L-Cystathionine + H+ | cytosol | 2.5.1.48 | WP_092071690.1 or WP_092072834.1 | -
Cystathionine g lyase | L-Cystathionine + H2O => 2-Oxobutanoate + L-Cysteine + Ammonium | cytosol | 4.4.1.1 | WP_092072834.1 | -
O-succinylhomoserine lyase (L-cysteine) | L-Cysteine + O-Succinyl-L-homoserine => L-Cystathionine + H+ + Succinate | cytosol | 2.5.1.48 | WP_092071676.1 or WP_092071690.1 or WP_092072834.1 | -
Cystathionine b-lyase | L-Cystathionine + H2O => L-Homocysteine + Ammonium + Pyruvate | cytosol | 4.4.1.8 | WP_092070403.1 or WP_092072061.1 | -
Homoserine O-succinyltransferase | L-Homoserine + Succinyl-CoA => CoA + O-Succinyl-L-homoserine | cytosol | 2.3.1.46 | WP_092072050.1 | -
O-succinylhomoserine lyase (H2S) | Hydrogen sulfide + O-Succinyl-L-homoserine => H+ + L-Homocysteine + Succinate | cytosol | 2.5.1.48 | WP_092070370.1 or WP_092071690.1 or WP_092072834.1 | -
O succinylhomoserine lyase  elimination   reversible | H2O + O-Succinyl-L-homoserine => 2-Oxobutanoate + H+ + Ammonium + Succinate | cytosol | 4.2.99.9 | WP_092071690.1 or WP_092072834.1 | -